A KEGG organism pathway
Organism: Ornithinimicrobium faecis (Prokaryotes > Bacteria > Actinomycetota > Ornithinimicrobium)
Genes are placed on KEGG's reference pathway by orthology. The organism may not use every step.

Reactions
* Decaprenol phosphate + UDP-N-acetyl-D-glucosamine => GlcNAc-pyrophosphoryldecaprenol. UDP-N-acetyl-D-glucosamine + Decaprenol phosphate <=> UMP + GlcNAc-pyrophosphoryldecaprenol (R12075, EC 2.7.8.35). Catalysed by UDP-GlcNAc:undecaprenyl-phosphate/decaprenyl-phosphate GlcNAc-1-phosphate transferase: NF556_17330.

The pathway described above: Arabinogalactan biosynthesis - Mycobacterium - Ornithinimicrobium faecis
KEGG pathway ofa00572
Class: Metabolism > Glycan biosynthesis and metabolism
